Pathway: Butanoate metabolism - Polaromonas vacuolata
KEGG pathway pvac00650
Organism: Polaromonas vacuolata (Prokaryotes > Bacteria > Betaproteobacteria > Polaromonas)
Derived from the reference map by orthology, which does not show that the pathway is active here.
Class: Metabolism > Carbohydrate metabolism

Ketone body biosynthesis, acetyl-CoA => acetoacetate/3-hydroxybutyrate/acetone (module M00088, partly present):
(1) Acetyl-CoA <=> Acetoacetyl-CoA. 2 Acetyl-CoA <=> CoA + Acetoacetyl-CoA (R00238, EC 2.3.1.16, 2.3.1.9). Catalysed by acetyl-CoA C-acetyltransferase: phaA (HC248_01596), HC248_02860, thlA (HC248_03114); acetyl-CoA acyltransferase: fadA_1 (HC248_01773).
(2) Acetoacetyl-CoA + Acetyl-CoA => (S)-3-Hydroxy-3-methylglutaryl-CoA. Reaction R01978. No gene is listed for this step.
(3) (S)-3-Hydroxy-3-methylglutaryl-CoA => Acetoacetate + Acetyl-CoA. (S)-3-Hydroxy-3-methylglutaryl-CoA <=> Acetyl-CoA + Acetoacetate (R01360, EC 4.1.3.4). Catalysed by hydroxymethylglutaryl-CoA lyase: yngG (HC248_01829), liuE (HC248_03105).
(4) Acetoacetate <=> (R)-3-Hydroxybutanoate. (R)-3-Hydroxybutanoate + NAD+ <=> Acetoacetate + NADH + H+ (R01361, EC 1.1.1.30). Catalysed by 3-hydroxybutyrate dehydrogenase: bdhA (HC248_02356).
(5) From the product of step 3: Acetoacetate => Acetone. Reaction R01366. No gene is listed for this step.

Further reactions:
- Succinate semialdehyde => Succinate. Succinate semialdehyde + NAD+ + H2O <=> Succinate + NADH + H+ (R00713, EC 1.2.1.16). Catalysed by succinate-semialdehyde dehydrogenase / glutarate-semialdehyde dehydrogenase: gabD (HC248_01088), araE (HC248_03267).
- Succinate semialdehyde => Succinate. Succinate semialdehyde + NADP+ + H2O <=> Succinate + NADPH + H+ (R00714, EC 1.2.1.16, 1.2.1.79). Catalysed by succinate-semialdehyde dehydrogenase / glutarate-semialdehyde dehydrogenase: gabD, araE.
- Acetoacetate <=> Acetoacetyl-CoA. Succinyl-CoA + Acetoacetate <=> Succinate + Acetoacetyl-CoA (R00410, EC 2.8.3.5). Catalysed by 3-oxoacid CoA-transferase subunit A: scoA (HC248_02512); 3-oxoacid CoA-transferase subunit B: scoB (HC248_02511).
- Succinate <=> Fumarate. Quinone + Succinate <=> Hydroquinone + Fumarate (R02164, EC 1.3.5.1). Catalysed by succinate dehydrogenase flavoprotein subunit: sdhA (HC248_00953); succinate dehydrogenase iron-sulfur subunit: sdhB (HC248_00952); succinate dehydrogenase cytochrome b subunit: sdhC (HC248_00955); succinate dehydrogenase membrane anchor subunit: sdhD (HC248_00954).
- (R)-Malate <=> Pyruvate. (R)-Malate + NAD+ <=> Pyruvate + CO2 + NADH + H+ (R00215, EC 1.1.1.83). Catalysed by tartrate dehydrogenase/decarboxylase / D-malate dehydrogenase: ttuC' (HC248_00735), dmlA (HC248_01383).
- Pyruvate => (S)-2-Acetolactate. (S)-2-Acetolactate + CO2 <=> 2 Pyruvate (R00226, EC 2.2.1.6). Catalysed by acetolactate synthase I/II/III large subunit: ilvI_1 (HC248_01280), ilvI_2 (HC248_02085); acetolactate synthase I/III small subunit: ilvH (HC248_02084).
- Crotonoyl-CoA <=> (S)-3-Hydroxybutanoyl-CoA. (S)-3-Hydroxybutanoyl-CoA <=> Crotonoyl-CoA + H2O (R03026, EC 4.2.1.17). Catalysed by enoyl-CoA hydratase: echA8_2 (HC248_02774).
- (S)-3-Hydroxybutanoyl-CoA <=> Acetoacetyl-CoA. (S)-3-Hydroxybutanoyl-CoA + NAD+ <=> Acetoacetyl-CoA + NADH + H+ (R01975, EC 1.1.1.35). Catalysed by 3-hydroxyacyl-CoA dehydrogenase: fadB (HC248_01774), fadN (HC248_02873).
- (S)-3-Hydroxybutanoyl-CoA <=> Acetoacetyl-CoA. (S)-3-Hydroxybutanoyl-CoA + NADP+ <=> Acetoacetyl-CoA + NADPH + H+ (R01976, EC 1.1.1.157). Catalysed by 3-hydroxybutyryl-CoA dehydrogenase: paaH (HC248_01643).
- (R)-3-Hydroxybutanoyl-CoA <=> Acetoacetyl-CoA. (R)-3-Hydroxybutanoyl-CoA + NADP+ <=> Acetoacetyl-CoA + NADPH + H+ (R01977, EC 1.1.1.36). Catalysed by acetoacetyl-CoA reductase: phaB (HC248_01597).
- (R)-3-Hydroxybutanoyl-CoA <=> Poly-beta-hydroxybutyrate. n (R)-3-Hydroxybutanoyl-CoA <=> Poly-beta-hydroxybutyrate + n CoA (R04254, EC 2.3.1.304). Catalysed by poly[(R)-3-hydroxyalkanoate] polymerase subunit PhaC: phaC_2 (HC248_01595).
- Poly-beta-hydroxybutyrate <=> (R)-3-((R)-3-Hydroxybutanoyloxy)butanoate. Poly-beta-hydroxybutyrate + H2O <=> Poly[(R)-3-hydroxybutanoate]x + (R)-3-((R)-3-Hydroxybutanoyloxy)butanoate (R05118, EC 3.1.1.75). Catalysed by poly(3-hydroxybutyrate) depolymerase: HC248_02392.
- Maleic acid <=> Fumarate (R01087, EC 5.2.1.1). Catalysed by maleate isomerase: maiA (HC248_02163).
